One subsystem of AGORA2 Bacillus fordii DSM 16014, a genome-scale metabolic model of Bacillus fordii DSM 16014, version 2.01: 4 reactions and 5 genes.

reaction | equation | compartment | EC | gene rule | PMID
Adenine Phosphoribosyltransferase | Adenine + 5-Phospho-alpha-D-ribose 1-diphosphate -> AMP + Diphosphate | cytosol | 2.4.2.7, 2.4.2.8 | g.29556.CDS.3938 or g.29556.CDS.3951 | -
Guanine Phosphoribosyltransferase | Guanine + 5-Phospho-alpha-D-ribose 1-diphosphate -> GMP + Diphosphate | cytosol | 2.4.2.22, 2.4.2.7, 2.4.2.8 | g.29556.CDS.766 | -
Hypoxanthine Phosphoribosyltransferase (Hypoxanthine) | Hypoxanthine + 5-Phospho-alpha-D-ribose 1-diphosphate -> IMP + Diphosphate | cytosol | 2.4.2.8 | g.29556.CDS.766 | -
uracil phosphoribosyltransferase | 5-Phospho-alpha-D-ribose 1-diphosphate + uracil -> Diphosphate + UMP | cytosol | 2.4.2.9 | g.29556.CDS.4183 and (g.29556.CDS.4183 or g.29556.CDS.842) | -

Subsystem: Nucleotide salvage pathway